A KEGG organism pathway
Organism: Arvicanthis niloticus (African grass rat) (Eukaryotes > Animals > Mammals > Rodents)
Derived from the reference map by orthology, which does not show that the pathway is active here.

Interactions and regulation (reference wiring, genes placed by orthology):
- ATP inhibits Trpm4 and Abcc8.
- Calcium cation activates Camk2g group (Camk2g, Camk2d, Camk2b, Camk2a).
- Gcg activates Glp1r.
- Glp1r activates 117703732 [GNAS]/117703734 [GNAS].
- 117703732 [GNAS]/117703734 [GNAS] activates Adcy1 group (Adcy1, Adcy2, Adcy3, Adcy4, Adcy5, Adcy6, Adcy7, Adcy8, Adcy9).
- Adcy1 group activates 3',5'-Cyclic AMP.
- 3',5'-Cyclic AMP activates Prkacb/Prkaca and Rapgef4.
- Prkacb/Prkaca activates Creb1 group (Creb1, Atf2, Atf4, Creb3l3, Creb3l1, Creb3l4, Creb3, Creb3l2, Creb5, Atf6b), Cacna1c group (Cacna1c, Cacna1d, Cacna1f, Cacna1s), Pdx1 and Itpr3.
- Prkacb/Prkaca inhibits Abcc8.
- Pdx1 induces expression of Ins/117723507 [INS].
- Creb1 group induces expression of Ins/117723507 [INS].
- Rapgef4 activates the complex of Rims2 + Pclo and Ryr2.
- Rapgef4 inhibits Abcc8.
- The complex of Rims2 + Pclo activates Rab3a.
- Gip activates Gpr119.
- Gpr119 activates 117703732 [GNAS]/117703734 [GNAS].
- Adcyap1 activates Adcyap1r1.
- Adcyap1r1 activates 117703732 [GNAS]/117703734 [GNAS] and Gnaq/Gna11.
- Gnaq/Gna11 activates Plcb4 group (Plcb4, Plcb1, Plcb2, Plcb3).
- Plcb4 group activates D-myo-Inositol 1,4,5-trisphosphate and Diacylglycerol.
- D-myo-Inositol 1,4,5-trisphosphate activates Itpr3.
- Diacylglycerol activates Prkca/Prkcb/Prkcg.
- Cck activates Cckar.
- Cckar activates Gnaq/Gna11.
- Acetylcholine activates Chrm3.
- Chrm3 activates Gnaq/Gna11.
- Fatty acid activates Ffar1.
- Ffar1 activates Gnaq/Gna11.

Genes:
- Fxyd2 (117699293): sodium/potassium-transporting ATPase subunit gamma isoform X1 [K01538]
- Fxyd2 (143439121): sodium/potassium-transporting ATPase subunit gamma isoform X1 [K01538]
- Atp1a3 (117707426): sodium/potassium-transporting ATPase subunit alpha-3 isoform X1 [K01539; EC 7.2.2.13]
- Atp1a1 (117707671): sodium/potassium-transporting ATPase subunit alpha-1 [K01539; EC 7.2.2.13]
- 117721387: sodium/potassium-transporting ATPase subunit alpha-2 [K01539; EC 7.2.2.13]
- 117721554: sodium/potassium-transporting ATPase subunit alpha-4 [K01539; EC 7.2.2.13]
- Atp1b3 (117693784): sodium/potassium-transporting ATPase subunit beta-3 [K01540]
- Atp1b4 (117694611): protein ATP1B4 isoform X1 [K01540]
- Atp1b2 (117710658): sodium/potassium-transporting ATPase subunit beta-2 isoform X1 [K01540]
- Atp1b1 (117716086): sodium/potassium-transporting ATPase subunit beta-1 [K01540]
- Prkca (117709948): protein kinase C alpha type isoform X1 [K02677; EC 2.7.11.13]
- Chrm3 (117714391): muscarinic acetylcholine receptor M3 [K04131]
- Cckar (117712999): cholecystokinin receptor type A [K04194]
- Ffar1 (117698611): free fatty acid receptor 1 [K04325]
- Prkacb (117706647): cAMP-dependent protein kinase catalytic subunit beta isoform X1 [K04345; EC 2.7.11.11]
- Prkaca (117723055): cAMP-dependent protein kinase catalytic subunit alpha isoform X2 [K04345; EC 2.7.11.11]
- Rapgef4 (117703098): rap guanine nucleotide exchange factor 4 isoform X1 [K04351]
- Atf4 (117719125): cyclic AMP-dependent transcription factor ATF-4 [K04374]
- Atf2 (117703314): cyclic AMP-dependent transcription factor ATF-2 isoform X1 [K04450]
- Camk2g (117705311): calcium/calmodulin-dependent protein kinase type II subunit gamma isoform X1 [K04515; EC 2.7.11.17]
- Camk2d (117707719): calcium/calmodulin-dependent protein kinase type II subunit delta isoform X1 [K04515; EC 2.7.11.17]
- Camk2b (117713012): calcium/calmodulin-dependent protein kinase type II subunit beta isoform X1 [K04515; EC 2.7.11.17]
- Camk2a (117719604): calcium/calmodulin-dependent protein kinase type II subunit alpha isoform X1 [K04515; EC 2.7.11.17]
- Ins (117722990): insulin [K04526]
- 117723507: insulin [K04526]
- Stx1a (143437887): syntaxin-1A [K04560]
- Glp1r (117724577): glucagon-like peptide 1 receptor [K04581]
- Adcyap1r1 (117720827): pituitary adenylate cyclase-activating polypeptide type I receptor isoform X1 [K04587]
- 117703732: guanine nucleotide-binding protein G(s) subunit alpha [K04632]
- 117703734: guanine nucleotide-binding protein G(s) subunit alpha [K04632]
- Gnaq (117705469): guanine nucleotide-binding protein G(q) subunit alpha [K04634]
- Gna11 (117696350): guanine nucleotide-binding protein subunit alpha-11 [K04635]
- Gna11 (143435772): guanine nucleotide-binding protein subunit alpha-11 [K04635]
- Cacna1c (117715086): voltage-dependent L-type calcium channel subunit alpha-1C [K04850]
- Cacna1d (117705045): voltage-dependent L-type calcium channel subunit alpha-1D isoform X1 [K04851]
- Cacna1f (117695376): voltage-dependent L-type calcium channel subunit alpha-1F isoform X1 [K04853]
- Cacna1s (117716104): voltage-dependent L-type calcium channel subunit alpha-1S isoform X1 [K04857]
- Kcnma1 (117705827): potassium large conductance calcium-activated channel subfamily M alpha member 1 [K04936]
- Kcnmb1 (117711586): potassium large conductance calcium-activated channel subfamily M beta member 1 [K04937]
- Kcnmb2 (117707301): potassium large conductance calcium-activated channel subfamily M beta member 2 [K04938]
- Kcnmb3 (117707826): potassium large conductance calcium-activated channel subfamily M beta member 3 [K04939]
- Kcnmb4 (117696444): potassium large conductance calcium-activated channel subfamily M beta member 4 [K04941]
- Kcnn1 (117721218): potassium intermediate/small conductance calcium-activated channel subfamily N member 1 [K04942]
- Kcnn2 (117719969): potassium intermediate/small conductance calcium-activated channel subfamily N member 2 [K04943]
- Kcnn3 (117707049): potassium intermediate/small conductance calcium-activated channel subfamily N member 3 [K04944]
- Kcnn4 (117719940): potassium intermediate/small conductance calcium-activated channel subfamily N member 4 [K04945]
- Itpr3 (117724336): inositol 1,4,5-trisphosphate-gated calcium channel ITPR3 isoform X1 [K04960]
- Ryr2 (117713400): ryanodine receptor 2 [K04962]
- Trpm4 (117720915): transient receptor potential cation channel subfamily M member 4 [K04979]
- Kcnj11 (117718720): potassium inwardly-rectifying channel subfamily J member 11 [K05004]
- Abcc8 (117718725): ATP-binding cassette sub-family C member 8 isoform X1 [K05032]
- Cck (117693551): cholecystokinin [K05226]
- Gip (117711304): gastric inhibitory polypeptide [K05258]
- Gcg (117704397): glucagon isoform X1 [K05259]
- Adcyap1 (117693505): pituitary adenylate cyclase-activating polypeptide [K05262]
- Plcb4 (117703017): 1-phosphatidylinositol 4,5-bisphosphate phosphodiesterase beta-4 isoform X8 [K05858; EC 3.1.4.11]
- Plcb1 (117703351): LOW QUALITY PROTEIN: 1-phosphatidylinositol 4,5-bisphosphate phosphodiesterase beta-1 [K05858; EC 3.1.4.11]
- Plcb2 (117703529): 1-phosphatidylinositol 4,5-bisphosphate phosphodiesterase beta-2 isoform X2 [K05858; EC 3.1.4.11]
- Plcb3 (117712005): 1-phosphatidylinositol 4,5-bisphosphate phosphodiesterase beta-3 isoform X1 [K05858; EC 3.1.4.11]
- Creb1 (117705049): cyclic AMP-responsive element-binding protein 1 isoform X1 [K05870]
- Slc2a1 (117708410): solute carrier family 2, facilitated glucose transporter member 1 [K07299]
- Slc2a2 (117707535): solute carrier family 2, facilitated glucose transporter member 2 [K07593]
- Pdx1 (143438228): pancreas/duodenum homeobox protein 1 [K07594]
- Rab3a (117721710): ras-related protein Rab-3A [K07882]
- Adcy1 (117712590): adenylate cyclase type 1 isoform X1 [K08041; EC 4.6.1.1]
- Adcy2 (117723703): adenylate cyclase type 2 [K08042; EC 4.6.1.1]
- Adcy3 (117716811): adenylate cyclase type 3 isoform X1 [K08043; EC 4.6.1.1]
- Adcy4 (117704978): adenylate cyclase type 4 isoform X1 [K08044; EC 4.6.1.1]
- Adcy5 (117717749): adenylate cyclase type 5 [K08045; EC 4.6.1.1]
- Adcy6 (117718589): adenylate cyclase type 6 [K08046; EC 4.6.1.1]
- Adcy7 (117723273): adenylate cyclase type 7 [K08047; EC 4.6.1.1]
- Adcy8 (117718712): adenylate cyclase type 8 isoform X1 [K08048; EC 4.6.1.1]
- Adcy9 (117710708): adenylate cyclase type 9 [K08049; EC 4.6.1.1]
- Gpr119 (117695410): glucose-dependent insulinotropic receptor [K08424]
- Creb5 (117720600): cyclic AMP-responsive element-binding protein 5 isoform X1 [K09047]
- Creb3l3 (117696466): cyclic AMP-responsive element-binding protein 3-like protein 3 [K09048]
- Creb3l1 (117704442): cyclic AMP-responsive element-binding protein 3-like protein 1 [K09048]
- Creb3l4 (117707799): cyclic AMP-responsive element-binding protein 3-like protein 4 isoform X1 [K09048]
- Creb3 (117709015): cyclic AMP-responsive element-binding protein 3 [K09048]
- Creb3l2 (117720532): cyclic AMP-responsive element-binding protein 3-like protein 2 isoform X1 [K09048]
- Creb3l3 (143435805): cyclic AMP-responsive element-binding protein 3-like protein 3 [K09048]
- Atf6b (117724754): cyclic AMP-dependent transcription factor ATF-6 beta [K09049]
- Gck (117712800): hexokinase-4 [K12407; EC 2.7.1.2]
- Vamp2 (117711478): vesicle-associated membrane protein 2 [K13504]
- Rims2 (117718604): regulating synaptic membrane exocytosis protein 2 isoform X28 [K15297]
- Pclo (117720518): protein piccolo isoform X5 [K16882]
- Snap25 (117703117): synaptosomal-associated protein 25 isoform X1 [K18211]
- Prkcb (117717067): protein kinase C beta type isoform X1 [K19662; EC 2.7.11.13]
- Prkcg (117701003): protein kinase C gamma type isoform X1 [K19663; EC 2.7.11.13]
- Prkcg (143440904): protein kinase C gamma type [K19663; EC 2.7.11.13]

The pathway described above: Insulin secretion - Arvicanthis niloticus (African grass rat)
KEGG pathway anu04911
Class: Organismal Systems > Endocrine system
